Acarbose and validamycin biosynthesis - Xanthomonas sontii
KEGG pathway xso00525
Organism: Xanthomonas sontii (Prokaryotes > Bacteria > other Gammaproteobacteria > Xanthomonas)
Projected from a reference pathway through KEGG orthologs, so not all of it need apply to this organism.
Only part of this genome's gene assignments is listed here.
Class: Metabolism > Biosynthesis of other secondary metabolites

[Reactions]
* D-Glucose 1-phosphate => dTDP-glucose. dTTP + D-Glucose 1-phosphate <=> Diphosphate + dTDP-glucose (R02328, EC 2.7.7.24). Catalysed by glucose-1-phosphate thymidylyltransferase: rfbA (RAB70_00170).
* dTDP-glucose => dTDP-4-oxo-6-deoxy-D-glucose. dTDP-glucose <=> dTDP-4-oxo-6-deoxy-D-glucose + H2O (R06513, EC 4.2.1.46). Catalysed by dTDP-glucose 4,6-dehydratase: rfbB (RAB70_00175).
